Protein lipoylation via exogenous pathway in Acetomicrobium thermoterrenum DSM 13490

Class: Protein modification. Proteins placed by automatic annotation (unreviewed entries).

Sub-pathway: protein N(6)-(lipoyl)lysine from lipoate
Step 1 of 2: lipoate--protein ligase (EC 6.3.1.20). Genes: SAMN03080603_01010 (A0A1H3FCY0)
  L-lysyl-[lipoyl-carrier protein] + (R)-lipoate + ATP = N(6)-[(R)-lipoyl]-L-lysyl-[lipoyl-carrier protein] + AMP + diphosphate + H(+) [RHEA:49288]
